Organism: Anthoceros agrestis
Source: MapMan bin assignment (PLAZA 5.0)

Genes assigned to this bin (1):
- AagrBONN_evm.TU.Sc2ySwM_228.1831

MapMan bin: RNA processing > pre-mRNA splicing > spliceosome assembly and disassembly > RNA helicase activities > RNA helicase (Prp2)
Identifier: 16.2.7.1.5
Parent bin: RNA processing > pre-mRNA splicing > spliceosome assembly and disassembly > RNA helicase activities
